A KEGG organism pathway
Organism: Atribacter laminatus (Prokaryotes > Bacteria > Atribacterota > Atribacter)
Derived from the reference map by orthology, which does not show that the pathway is active here.

[Reactions]
- UDP-N-acetyl-alpha-D-glucosamine => UDP-N-acetyl-3-(1-carboxyvinyl)-D-glucosamine. Phosphoenolpyruvate + UDP-N-acetyl-alpha-D-glucosamine <=> UDP-N-acetyl-3-(1-carboxyvinyl)-D-glucosamine + Orthophosphate (R00660, EC 2.5.1.7). Catalysed by UDP-N-acetylglucosamine 1-carboxyvinyltransferase: murAA (RT761_00361).
- UDP-N-acetyl-3-(1-carboxyvinyl)-D-glucosamine => UDP-N-acetylmuramate. UDP-N-acetylmuramate + NAD+ <=> UDP-N-acetyl-3-(1-carboxyvinyl)-D-glucosamine + NADH + H+ (R03191, EC 1.3.1.98). Catalysed by UDP-N-acetylmuramate dehydrogenase: murB (RT761_00115).
- UDP-N-acetylmuramate => UDP-N-acetylmuramoyl-L-alanine. ATP + UDP-N-acetylmuramate + L-Alanine <=> ADP + Orthophosphate + UDP-N-acetylmuramoyl-L-alanine (R03193, EC 6.3.2.8). Catalysed by UDP-N-acetylmuramate--alanine ligase: murC (RT761_00116).
- UDP-N-acetylmuramoyl-L-alanine => UDP-N-acetylmuramoyl-L-alanyl-D-glutamate. ATP + UDP-N-acetylmuramoyl-L-alanine + D-Glutamate <=> ADP + Orthophosphate + UDP-N-acetylmuramoyl-L-alanyl-D-glutamate (R02783, EC 6.3.2.9). Catalysed by UDP-N-acetylmuramoylalanine--D-glutamate ligase: murD (RT761_00119).
- UDP-N-acetylmuramoyl-L-alanyl-gamma-D-glutamyl-L-lysine + D-Alanyl-D-alanine => UDPMurNAc(oyl-L-Ala-D-gamma-Glu-L-Lys-D-Ala-D-Ala). ATP + UDP-N-acetylmuramoyl-L-alanyl-gamma-D-glutamyl-L-lysine + D-Alanyl-D-alanine <=> ADP + Orthophosphate + UDPMurNAc(oyl-L-Ala-D-gamma-Glu-L-Lys-D-Ala-D-Ala) (R04573, EC 6.3.2.10). Catalysed by UDP-N-acetylmuramoyl-tripeptide--D-alanyl-D-alanine ligase: murF (RT761_00121).
- UDPMurNAc(oyl-L-Ala-D-gamma-Glu-L-Lys-D-Ala-D-Ala) + di-trans,poly-cis-Undecaprenyl phosphate => MurAc(oyl-L-Ala-D-gamma-Glu-L-Lys-D-Ala-D-Ala)-diphospho-undecaprenol. UDPMurNAc(oyl-L-Ala-D-gamma-Glu-L-Lys-D-Ala-D-Ala) + di-trans,poly-cis-Undecaprenyl phosphate <=> UMP + MurAc(oyl-L-Ala-D-gamma-Glu-L-Lys-D-Ala-D-Ala)-diphospho-undecaprenol (R05629, EC 2.7.8.13). Catalysed by phospho-N-acetylmuramoyl-pentapeptide-transferase: mraY (RT761_00120).
- MurAc(oyl-L-Ala-D-gamma-Glu-L-Lys-D-Ala-D-Ala)-diphospho-undecaprenol => Undecaprenyl-diphospho-N-acetylmuramoyl-(N-acetylglucosamine)-L-alanyl-gamma-D-glutamyl-L-lysyl-D-alanyl-D-alanine. MurAc(oyl-L-Ala-D-gamma-Glu-L-Lys-D-Ala-D-Ala)-diphospho-undecaprenol + UDP-N-acetyl-alpha-D-glucosamine <=> Undecaprenyl-diphospho-N-acetylmuramoyl-(N-acetylglucosamine)-L-alanyl-gamma-D-glutamyl-L-lysyl-D-alanyl-D-alanine + UDP (R05662, EC 2.4.1.227). Catalysed by UDP-N-acetylglucosamine--N-acetylmuramyl-(pentapeptide) pyrophosphoryl-undecaprenol N-acetylglucosamine transferase: murG (RT761_00117).
- UDP-N-acetylmuramoyl-L-alanyl-D-glutamate => UDP-N-acetylmuramoyl-L-alanyl-gamma-D-glutamyl-meso-2,6-diaminopimelate. ATP + UDP-N-acetylmuramoyl-L-alanyl-D-glutamate + meso-2,6-Diaminoheptanedioate <=> ADP + Orthophosphate + UDP-N-acetylmuramoyl-L-alanyl-gamma-D-glutamyl-meso-2,6-diaminopimelate (R02788, EC 6.3.2.13). Catalysed by UDP-N-acetylmuramoyl-L-alanyl-D-glutamate--2,6-diaminopimelate ligase: murE (RT761_00122).
- UDP-N-acetylmuramoyl-L-alanyl-gamma-D-glutamyl-meso-2,6-diaminopimelate + D-Alanyl-D-alanine => UDP-N-acetylmuramoyl-L-alanyl-D-glutamyl-6-carboxy-L-lysyl-D-alanyl-D-alanine. ATP + UDP-N-acetylmuramoyl-L-alanyl-gamma-D-glutamyl-meso-2,6-diaminopimelate + D-Alanyl-D-alanine <=> ADP + Orthophosphate + UDP-N-acetylmuramoyl-L-alanyl-D-glutamyl-6-carboxy-L-lysyl-D-alanyl-D-alanine (R04617, EC 6.3.2.10). Catalysed by UDP-N-acetylmuramoyl-tripeptide--D-alanyl-D-alanine ligase: murF.
- UDP-N-acetylmuramoyl-L-alanyl-D-glutamyl-6-carboxy-L-lysyl-D-alanyl-D-alanine + di-trans,poly-cis-Undecaprenyl phosphate => Undecaprenyl-diphospho-N-acetylmuramoyl-L-alanyl-D-glutamyl-meso-2,6-diaminopimeloyl-D-alanyl-D-alanine. UDP-N-acetylmuramoyl-L-alanyl-D-glutamyl-6-carboxy-L-lysyl-D-alanyl-D-alanine + di-trans,poly-cis-Undecaprenyl phosphate <=> UMP + Undecaprenyl-diphospho-N-acetylmuramoyl-L-alanyl-D-glutamyl-meso-2,6-diaminopimeloyl-D-alanyl-D-alanine (R05630, EC 2.7.8.13). Catalysed by phospho-N-acetylmuramoyl-pentapeptide-transferase: mraY.
- Undecaprenyl-diphospho-N-acetylmuramoyl-L-alanyl-D-glutamyl-meso-2,6-diaminopimeloyl-D-alanyl-D-alanine => Undecaprenyl-diphospho-N-acetylmuramoyl-(N-acetylglucosamine)-L-alanyl-D-glutamyl-meso-2,6-diaminopimeloyl-D-alanyl-D-alanine. Undecaprenyl-diphospho-N-acetylmuramoyl-L-alanyl-D-glutamyl-meso-2,6-diaminopimeloyl-D-alanyl-D-alanine + UDP-N-acetyl-alpha-D-glucosamine <=> Undecaprenyl-diphospho-N-acetylmuramoyl-(N-acetylglucosamine)-L-alanyl-D-glutamyl-meso-2,6-diaminopimeloyl-D-alanyl-D-alanine + UDP (R05032, EC 2.4.1.227). Catalysed by UDP-N-acetylglucosamine--N-acetylmuramyl-(pentapeptide) pyrophosphoryl-undecaprenol N-acetylglucosamine transferase: murG.
- UDP-N-acetyl-3-(1-carboxyvinyl)-D-glucosamine => UDP-N-acetylmuramate. UDP-N-acetylmuramate + NADP+ <=> UDP-N-acetyl-3-(1-carboxyvinyl)-D-glucosamine + NADPH + H+ (R03192, EC 1.3.1.98). Catalysed by UDP-N-acetylmuramate dehydrogenase: murB.
- D-Alanine <=> D-Alanyl-D-alanine. ATP + 2 D-Alanine <=> ADP + Orthophosphate + D-Alanyl-D-alanine (R01150, EC 6.3.2.4). Catalysed by D-alanine-D-alanine ligase: ddl (RT761_00449), ddlA (RT761_00954), vanA (RT761_00992).
- trans,trans-Farnesyl diphosphate => di-trans,poly-cis-Undecaprenyl diphosphate. trans,trans-Farnesyl diphosphate + 8 Isopentenyl diphosphate <=> di-trans,poly-cis-Undecaprenyl diphosphate + 8 Diphosphate (R06447, EC 2.5.1.31). Catalysed by undecaprenyl diphosphate synthase: uppS (RT761_02516).
- di-trans,poly-cis-Undecaprenyl diphosphate => di-trans,poly-cis-Undecaprenyl phosphate. di-trans,poly-cis-Undecaprenyl diphosphate + H2O <=> di-trans,poly-cis-Undecaprenyl phosphate + Orthophosphate (R05627, EC 3.6.1.27). Catalysed by undecaprenyl-diphosphatase: uppP (RT761_02136).

[Other genes on the map]
- pbpG (RT761_02483): Penicillin-binding protein 2D [K05366; EC 2.4.99.28, 3.4.16.4]
- ftsW (RT761_00118): putative peptidoglycan glycosyltransferase FtsW [K03588; EC 2.4.99.28]
- mrdB (RT761_02731): Peptidoglycan glycosyltransferase MrdB [K05837; EC 2.4.99.28]
- mrdA (RT761_02732): Peptidoglycan D,D-transpeptidase MrdA [K05515; EC 3.4.16.4]
- spoVD (RT761_00123): Stage V sporulation protein D [K03587; EC 3.4.16.4]

This pathway is Peptidoglycan biosynthesis - Atribacter laminatus.
KEGG pathway alam00550
Class: Metabolism > Glycan biosynthesis and metabolism
